Riboflavin metabolism in Schizosaccharomyces pombe
Subsystem of ecModel_batch_curated (Yeast-Species-GEMs, ec_Schizosaccharomyces_pombe_GEM), a genome-scale metabolic model of Schizosaccharomyces pombe. It holds 21 reactions and 11 genes.

1. 3,4-dihydroxy-2-butanone-4-phosphate synthase (No1) (r_0038No1)
   D-ribulose 5-phosphate + 3.9683e-05 prot_O60181 => 2-hydroxy-3-oxobutyl phosphate + formate + H+  (cytoplasm)
   Genes: RIB3_SCHPO

2. riboflavin synthase (No1) (r_0967No1)
   2-hydroxy-3-oxobutyl phosphate + 5-amino-6-(D-ribitylamino)uracil + 1.4736e-05 prot_Q9UUB1 => 6,7-dimethyl-8-(1-D-ribityl)lumazine + 2 H2O + phosphate  (cytoplasm)
   Genes: RIB4_SCHPO

3. riboflavin synthase (No1) (r_0968No1)
   2 6,7-dimethyl-8-(1-D-ribityl)lumazine + 0.020576 prot_Q9Y7P0 => 5-amino-6-(D-ribitylamino)uracil + riboflavin  (cytoplasm)
   Genes: RISA_SCHPO

4. riboflavin kinase (No1) (r_0965No1)
   ATP + riboflavin + 0.0027778 prot_O74866 => ADP + FMN + H+  (cytoplasm)
   Genes: RIFK_SCHPO

5. FMN adenylyltransferase (No1) (r_0440No1)
   ATP + FMN + H+ + 0.33548 prot_O74841 => diphosphate + FAD  (cytoplasm)
   Genes: FAD1_SCHPO

6. acid phosphatase (secreted) (arm) (arm_r_0116)
   FMN + H2O => pmet_r_0116  (extracellular)
   Genes: PPA2_SCHPO or PPA3_SCHPO or PPA1_SCHPO

7. acid phosphatase (secreted) (No1) (r_0116No1)
   pmet_r_0116 [extracellular] + 1.0562e-07 prot_Q01682 [cytoplasm] => phosphate [extracellular] + riboflavin [extracellular]
   Genes: PPA2_SCHPO

8. acid phosphatase (secreted) (No2) (r_0116No2)
   pmet_r_0116 [extracellular] + 1.0562e-07 prot_O60172 [cytoplasm] => phosphate [extracellular] + riboflavin [extracellular]
   Genes: PPA3_SCHPO

9. acid phosphatase (secreted) (No3) (r_0116No3)
   pmet_r_0116 [extracellular] + 1.0562e-07 prot_P08091 [cytoplasm] => phosphate [extracellular] + riboflavin [extracellular]
   Genes: PPA1_SCHPO

10. GTP cyclohydrolase II (No1) (r_0525No1)
   GTP + 3 H2O + 6.43e-07 prot_Q9P7M9 => 2,5-diamino-4-hydroxy-6-(5-phosphoribosylamino)pyrimidine + diphosphate + formate + 2 H+  (cytoplasm)
   Genes: RIB1_SCHPO

11. 2,5-diamino-6-ribosylamino-4(3H)-pyrimidinone 5'-phosphate reductase (NADPH) (No1) (r_0015No1)
   2,5-diamino-4-hydroxy-6-(5-phosphoribosylamino)pyrimidine + H+ + NADPH + 0.41667 prot_Q9P7L3 => 2,5-diamino-6-(5-phosphono)ribitylamino-4(3H)-pyrimidinone + NADP(+)  (cytoplasm)
   Genes: RIB7_SCHPO

12. 2,5-diamino-6-ribitylamino-4(3H)-pyrimidinone 5'-phosphate deaminase (r_0014), EC 3.5.4.26, 5.4.99.28
   2,5-diamino-6-(5-phosphono)ribitylamino-4(3H)-pyrimidinone + H+ + H2O => 5-amino-6-(5-phosphoribitylamino)uracil + ammonium  (cytoplasm)
   Genes: YA32_SCHPO

13. riboflavin kinase (No1) (r_0966No1)
   ATP [mitochondrion] + riboflavin [mitochondrion] + 0.0027778 prot_O74866 [cytoplasm] => ADP [mitochondrion] + FMN [mitochondrion] + H+ [mitochondrion]
   Genes: RIFK_SCHPO

14. thiamin diphosphatase (arm) (arm_r_1032)
   2 H2O + TDP => pmet_r_1032  (extracellular)
   Genes: PPA2_SCHPO or PPA3_SCHPO or PPA1_SCHPO

15. thiamin diphosphatase (No1) (r_1032No1)
   4.0258e-06 prot_Q01682 [cytoplasm] + pmet_r_1032 [extracellular] => H+ [extracellular] + 2 phosphate [extracellular] + thiamine [extracellular]
   Genes: PPA2_SCHPO

16. thiamin diphosphatase (No2) (r_1032No2)
   4.0258e-06 prot_O60172 [cytoplasm] + pmet_r_1032 [extracellular] => H+ [extracellular] + 2 phosphate [extracellular] + thiamine [extracellular]
   Genes: PPA3_SCHPO

17. thiamin diphosphatase (No3) (r_1032No3)
   4.0258e-06 prot_P08091 [cytoplasm] + pmet_r_1032 [extracellular] => H+ [extracellular] + 2 phosphate [extracellular] + thiamine [extracellular]
   Genes: PPA1_SCHPO

18. thiamin phosphatase (arm) (arm_r_1033)
   H2O + TMP => pmet_r_1033  (extracellular)
   Genes: PPA2_SCHPO or PPA3_SCHPO or PPA1_SCHPO

19. thiamin phosphatase (No1) (r_1033No1)
   1.0562e-07 prot_Q01682 [cytoplasm] + pmet_r_1033 [extracellular] => phosphate [extracellular] + thiamine [extracellular]
   Genes: PPA2_SCHPO

20. thiamin phosphatase (No2) (r_1033No2)
   1.0562e-07 prot_O60172 [cytoplasm] + pmet_r_1033 [extracellular] => phosphate [extracellular] + thiamine [extracellular]
   Genes: PPA3_SCHPO

21. thiamin phosphatase (No3) (r_1033No3)
   1.0562e-07 prot_P08091 [cytoplasm] + pmet_r_1033 [extracellular] => phosphate [extracellular] + thiamine [extracellular]
   Genes: PPA1_SCHPO